Organism: Noviherbaspirillum cavernae. Proteins placed by automatic annotation (unreviewed entries).

Sub-pathway: menaquinol from 1,4-dihydroxy-2-naphthoate
Step 2 of 2: demethylmenaquinone methyltransferase (EC 2.1.1.163); 2-methoxy-6-polyprenyl-1,4-benzoquinol methylase (EC 2.1.1.201). Genes: ubiE (D3870_02290, A0A418WXM9), ubiE (D3870_18340, A0A418X5E9)
  a 2-demethylmenaquinol + S-adenosyl-L-methionine = a menaquinol + S-adenosyl-L-homocysteine + H(+) [RHEA:42640]
  a 2-methoxy-6-(all-trans-polyprenyl)benzene-1,4-diol + S-adenosyl-L-methionine = a 5-methoxy-2-methyl-3-(all-trans-polyprenyl)benzene-1,4-diol + S-adenosyl-L-homocysteine + H(+) [RHEA:28286]

Pathway: menaquinone biosynthesis (quinol/quinone metabolism) in Noviherbaspirillum cavernae.
